Organism: Morganella morganii subsp. morganii KT. Proteins placed by automatic annotation (unreviewed entries).

Sub-pathway: dTMP from thymine
Step 1 of 2: thymidine phosphorylase (EC 2.4.2.4); pyrimidine-nucleoside phosphorylase (EC 2.4.2.2). Genes: deoA (MU9_795, M1SIM1)
  thymidine + phosphate = 2-deoxy-alpha-D-ribose 1-phosphate + thymine [RHEA:16037]

Pathway: dTMP biosynthesis via salvage pathway (pyrimidine metabolism) in Morganella morganii subsp. morganii KT.
